Creatine biosynthesis in Oryctolagus cuniculus

Class: Amine and polyamine biosynthesis. Proteins placed by automatic annotation (unreviewed entries).

Sub-pathway: creatine from L-arginine and glycine
Step 1 of 2: glycine amidinotransferase (EC 2.1.4.1). Genes: ENSOCUG00000014352.4 (A0A5F9C9R0)
  L-arginine + glycine = guanidinoacetate + L-ornithine [RHEA:13201]
  taurine + L-arginine = taurocyamine + L-ornithine [RHEA:75947]
  4-aminobutanoate + L-arginine = 4-guanidinobutanoate + L-ornithine [RHEA:75939]
  beta-alanine + L-arginine = 3-guanidinopropanoate + L-ornithine [RHEA:75943]
Step 1 of 2: glycine amidinotransferase (EC 2.1.4.1). Genes: ENSOCUG00000014352.4 (G1T784)
  L-arginine + glycine = guanidinoacetate + L-ornithine [RHEA:13201]
  taurine + L-arginine = taurocyamine + L-ornithine [RHEA:75947]
  beta-alanine + L-arginine = 3-guanidinopropanoate + L-ornithine [RHEA:75943]
  4-aminobutanoate + L-arginine = 4-guanidinobutanoate + L-ornithine [RHEA:75939]
